# Glycerophospholipid metabolism - Clostridium tagluense
KEGG pathway ctag00564
Organism: Clostridium tagluense (Prokaryotes > Bacteria > Clostridia > Clostridium)
Derived from the reference map by orthology, which does not show that the pathway is active here.
Class: Metabolism > Lipid metabolism

[Phosphatidylethanolamine (PE) biosynthesis, PA => PS => PE (module M00093, complete in this genome)]
(1) Phosphatidate => CDP-diacylglycerol. CTP + Phosphatidate <=> Diphosphate + CDP-diacylglycerol (R01799, EC 2.7.7.41). Catalysed by phosphatidate cytidylyltransferase: LL095_14235.
(2) CDP-diacylglycerol => Phosphatidylserine. CDP-diacylglycerol + L-Serine <=> CMP + Phosphatidylserine (R01800, EC 2.7.8.8). Catalysed by CDP-diacylglycerol---serine O-phosphatidyltransferase: pssA (LL095_01910), pssA (LL095_02600), pssA (LL095_19185).
(3) Phosphatidylserine => Phosphatidylethanolamine. Phosphatidylserine <=> Phosphatidylethanolamine + CO2 (R02055, EC 4.1.1.65). Catalysed by phosphatidylserine decarboxylase: LL095_22790.

[Further reactions]
1,2-Diacyl-sn-glycerol => Phosphatidate. ATP + 1,2-Diacyl-sn-glycerol <=> ADP + Phosphatidate (R02240, EC 2.7.1.107). Catalysed by diacylglycerol kinase (ATP): LL095_15525.
Phosphatidylcholine => Choline phosphate + 1,2-Diacyl-sn-glycerol. Phosphatidylcholine + H2O <=> 1,2-Diacyl-sn-glycerol + Choline phosphate (R01312, EC 3.1.4.3). Catalysed by phospholipase C: LL095_16250; phospholipase C / alpha-toxin: LL095_03440.
sn-Glycero-3-phosphocholine => sn-Glycerol 3-phosphate + Choline. sn-Glycero-3-phosphocholine + H2O <=> Choline + sn-Glycerol 3-phosphate (R01030, EC 3.1.4.46). Catalysed by glycerophosphoryl diester phosphodiesterase: LL095_04690.
sn-Glycerol 3-phosphate <=> Glycerone phosphate. sn-Glycerol 3-phosphate + NAD+ <=> Glycerone phosphate + NADH + H+ (R00842, EC 1.1.1.94). Catalysed by glycerol-3-phosphate dehydrogenase (NAD(P)+): LL095_13170.
1-Acyl-sn-glycerol 3-phosphate => Phosphatidate. Phosphatidate + CoA <=> 1-Acyl-sn-glycerol 3-phosphate + Acyl-CoA (R02241, EC 2.3.1.51). Catalysed by 1-acyl-sn-glycerol-3-phosphate acyltransferase: LL095_01140, LL095_17425, LL095_18020.
sn-Glycerol 3-phosphate <=> Glycerone phosphate. sn-Glycerol 3-phosphate + NADP+ <=> Glycerone phosphate + NADPH + H+ (R00844, EC 1.1.1.94). Catalysed by glycerol-3-phosphate dehydrogenase (NAD(P)+): LL095_13170.
sn-Glycerol 3-phosphate <=> Glycerone phosphate. sn-Glycerol 3-phosphate + FAD <=> Glycerone phosphate + FADH2 (R00848, EC 1.1.5.3). Catalysed by glycerol-3-phosphate dehydrogenase: LL095_04310, LL095_06365, LL095_08265.
Phosphatidylethanolamine => Ethanolamine phosphate + 1,2-Diacyl-sn-glycerol. Phosphatidylethanolamine + H2O <=> 1,2-Diacyl-sn-glycerol + Ethanolamine phosphate (R02052, EC 3.1.4.3). Catalysed by phospholipase C: LL095_16250; phospholipase C / alpha-toxin: LL095_03440.
Ethanolamine <=> Acetaldehyde. Ethanolamine <=> Acetaldehyde + Ammonia (R00749, EC 4.3.1.7). Catalysed by ethanolamine ammonia-lyase large subunit: LL095_06520; ethanolamine ammonia-lyase small subunit: eutC (LL095_06525); ethanolamine utilization protein EutA: eutA (LL095_06515).
sn-Glycero-3-phosphoethanolamine => Ethanolamine + sn-Glycerol 3-phosphate. sn-Glycero-3-phosphoethanolamine + H2O <=> Ethanolamine + sn-Glycerol 3-phosphate (R01470, EC 3.1.4.46). Catalysed by glycerophosphoryl diester phosphodiesterase: LL095_04690.
CDP-diacylglycerol => Phosphatidylglycerophosphate. CDP-diacylglycerol + sn-Glycerol 3-phosphate <=> CMP + Phosphatidylglycerophosphate (R01801, EC 2.7.8.5). Catalysed by CDP-diacylglycerol---glycerol-3-phosphate 3-phosphatidyltransferase: pgsA (LL095_14125).
Phosphatidylglycerol => 1,2-Diacyl-sn-glycerol + 1,2-Diacyl-sn-glycerol. Phosphatidylglycerol + H2O <=> 1,2-Diacyl-sn-glycerol + sn-Glycerol 3-phosphate (R02027, EC 3.1.4.3). Catalysed by phospholipase C: LL095_16250; phospholipase C / alpha-toxin: LL095_03440.
Phosphatidylglycerol => Cardiolipin. 2 Phosphatidylglycerol <=> Cardiolipin + Glycerol (R07390, EC 2.7.8.-). Catalysed by cardiolipin synthase A/B: cls (LL095_00190).

[Modules complete in this genome]
Phosphatidylethanolamine (PE) biosynthesis, PA => PS => PE (M00093)
